Organism: Gracilibacillus thailandensis. Proteins placed by automatic annotation (unreviewed entries).

Sub-pathway: dimethylallyl diphosphate from (2E)-4-hydroxy-3-methylbutenyl diphosphate
Step 1 of 1: 4-hydroxy-3-methylbut-2-enyl diphosphate reductase (EC 1.17.7.4). Genes: ispH (GH885_13435, A0A6N7R1V6)
  isopentenyl diphosphate + 2 oxidized [2Fe-2S]-[ferredoxin] + H2O = (2E)-4-hydroxy-3-methylbut-2-enyl diphosphate + 2 reduced [2Fe-2S]-[ferredoxin] + 2 H(+) [RHEA:24488]
  dimethylallyl diphosphate + 2 oxidized [2Fe-2S]-[ferredoxin] + H2O = (2E)-4-hydroxy-3-methylbut-2-enyl diphosphate + 2 reduced [2Fe-2S]-[ferredoxin] + 2 H(+) [RHEA:24825]

Pathway: dimethylallyl diphosphate biosynthesis (isoprenoid biosynthesis) in Gracilibacillus thailandensis.
